Organism: Hafnia alvei ATCC 51873
Category: Metabolite Pathway / Metabolic
Propagated by homology from SMP0000967

## Description
The colonic acid building blocks biosynthesis starts with a Beta-D-Glucose undergoing a transport reaction mediated by a glucose PTS permease. The permease phosphorylates the Beta-D-Glucose, producing a Beta-D-Glucose 6-phosphate. This compound can either change to an Alpha-D-Glucose 6-phosphate spontaneously or into a fructose 6-phosphate through a glucose-6-phosphate isomerase. The latter compound can also be present in E.coli through the interaction of D-fructose and a mannose PTS permease which phosphorylate the D-fructose. Fructose 6-phosphate interacts in a reversible reaction with mannose-6-phosphate isomerase in order to produce a Alpha-D-mannose 6-phosphate. This compound can also be present in E.coli through the interaction of Alpha-D-mannose and a mannose PTS permease which phosphorylates the alpha-D-mannose. Alpha-D-mannose 6-phosphate interacts in a reversible reaction with a phosphomannomutase to produce a alpha-D-mannose 1-phosphate. This compound in turn with a hydrogen ion and gtp undergoes a reaction with a mannose-1-phosphate guanylyltransferase, releasing a pyrophosphate and producing a guanosine diphosphate mannose. Guanosine diphosphate mannose interacts with gdp-mannose 4,6-dehydratase releasing a water, and gdp-4-dehydro-6-deoxy-D-mannose. This compound in turn with hydrogen ion and NADPH interact with GDP-L-fucose synthase releasing NADP and producing a GDP-L-fucose. The Alpha-D-Glucose 6-phosphate interacts in a reversible reaction with phosphoglucomutase-1 to produce a alpha-D-glucose 1-phosphate. This in turn with UTP and hydrogen ion interact with UTP--glucose-1-phosphate uridyleltransferase releasing a pyrophosphate and UDP-glucose. UDP-glucose can either interact with galactose-1-phosphate uridylyltransferase to produce a UDP-galactose or in turn with NAD and water interact with UDP-glucose 6-dehydrogenase releasing a NADH and a hydrogen ion and producing a UDP-glucuronate. GDP-L-fucose, UDP-glucose, UDP-galactose and UDP-glucuronate are sugars that need to be activated in the form of nucleotide sugar prior to their assembly into colanic acid, also known as M antigen. Colanic acid is an extracellular polysaccharide which has been linked to a cluster of 19 genes(wca).

## Reactions among these elements
1. β-D-Glucose 6-phosphate => Glucose 6-phosphate
2. Glucose 6-phosphate <=> α-D-glucose-1-phosphate; catalysed by phosphoglucomutase
3. α-D-glucose-1-phosphate + Uridine triphosphate + Hydrogen Ion => Pyrophosphate + Uridine diphosphate glucose; catalysed by UTP--glucose-1-phosphate uridylyltransferase

## Proteins
Phosphoglucosamine mutase; dTDP-glucose 4,6-dehydratase; Phosphoglucomutase; UTP--glucose-1-phosphate uridylyltransferase; UDP-N-acetyl-D-mannosamine dehydrogenase; diguanylate cyclase; Phosphocarrier protein HPr; Mannose permease IIC component; Glucose-specific phosphotransferase enzyme IIA component

## Genes in the diagram
glmM, HMPREF0454_00843, HMPREF0454_00204, HMPREF0454_04493, HMPREF0454_02676, HMPREF0454_00579, wecC, HMPREF0454_04880, HMPREF0454_00575, HMPREF0454_01072, HMPREF0454_04299, HMPREF0454_00980, HMPREF0454_03602, HMPREF0454_00982, HMPREF0454_04481, HMPREF0454_04301

## Compounds and other labels in the diagram
D-Fructose; Fructose 6-phosphate; GDP-4-Dehydro-6-deoxy-D-mannose; GDP-L-fucose; Glucose 6-phosphate; Guanosine diphosphate mannose; Guanosine triphosphate; Hydrogen Ion; NAD; NADH; NADP; NADPH; Protein; Pyrophosphate; Uridine diphosphategalactose; Uridine diphosphate glucose; Uridine diphosphate glucuronic acid; Uridine triphosphate; Water; α-D-glucose-1-phosphate; α-D-mannose; α-D-mannose 1-phosphate; α-D-Mannose 6-phosphate; β-D-Glucose; β-D-Glucose 6-phosphate

Pathway: Colanic Acid Building Blocks Biosynthesis (SMP0449169, PW466200)